# Ribosome biogenesis in eukaryotes - Penaeus chinensis (fleshy prawn)
KEGG pathway pchn03008
Organism: Penaeus chinensis (fleshy prawn) (Eukaryotes > Animals > other Arthropods > Crustaceans)
The steps and any description are KEGG's general ones. This genome's genes are matched to them by orthology.
Class: Genetic Information Processing > Translation

Genes:
- CkIIbeta (125048288): casein kinase II subunit beta isoform X1 [K03115]
- CkIIalpha (125048250): casein kinase II subunit alpha isoform X1 [K03097; EC 2.7.11.1]
- Mat89Ba (125027512): nucleolar protein 6-like [K14544]
- 125034725: WD repeat-containing protein 43-like [K14546]
- l(3)72Dn (125040867): U3 small nucleolar RNA-associated protein 4 homolog [K14548]
- 125028861: U3 small nucleolar RNA-associated protein 15 homolog [K14549]
- l(2)k09022 (125037036): HEAT repeat-containing protein 1-like [K14550]
- l(2)05287 (125039038): WD repeat-containing protein 75-like [K14552]
- wcd (125039640): U3 small nucleolar RNA-associated protein 18 homolog [K14553]
- 125034523: WD repeat-containing protein 36-like [K14554]
- 125041954: transducin beta-like protein 3 [K14555]
- 125032978: WD repeat-containing protein 3-like [K14556]
- 125042684: periodic tryptophan protein 2 homolog isoform X1 [K14558]
- 125025697: U3 small nucleolar ribonucleoprotein protein MPP10-like [K14559]
- 125036605: U3 small nucleolar ribonucleoprotein protein IMP3-like [K14560]
- 125047844: U3 small nucleolar ribonucleoprotein protein IMP4-like isoform X1 [K14561]
- Fib (125038918): rRNA 2'-O-methyltransferase fibrillarin-like [K14563; EC 2.1.1.-]
- Nop56 (125045846): nucleolar protein 56-like isoform X1 [K14564]
- nop5 (125034753): nucleolar protein 58-like [K14565]
- Nop60B (125032109): H/ACA ribonucleoprotein complex subunit 4-like isoform X1 [K11131; EC 5.4.99.-]
- NHP2 (125044582): H/ACA ribonucleoprotein complex subunit 2-like protein [K11129]
- 125026399: probable H/ACA ribonucleoprotein complex subunit 1 [K11128]
- Bka (125025762): rRNA-processing protein FCF1 homolog [K14566]
- 125046716: U3 small nucleolar RNA-associated protein 14 homolog A-like [K14567]
- drosha (125029971): ribonuclease 3-like isoform X1 [K03685; EC 3.1.26.3]
- 125025977: ribosomal RNA small subunit methyltransferase NEP1-like [K14568; EC 2.1.1.260]
- 125043130: ribosome biogenesis protein BMS1 homolog [K14569]
- l(1)G0020 (125037373): RNA cytidine acetyltransferase-like [K14521; EC 2.3.1.-]
- 125043636: RNA cytidine acetyltransferase-like [K14521; EC 2.3.1.-]
- Rtc1 (125036010): LOW QUALITY PROTEIN: RNA 3'-terminal phosphate cyclase-like protein [K11108]
- Pop1 (125041503): ribonucleases P/MRP protein subunit POP1-like [K01164; EC 3.1.26.5]
- Pop4 (125038366): ribonuclease P protein subunit p29-like [K03538; EC 3.1.26.5]
- Pop5 (125034189): ribonuclease P/MRP protein subunit POP5-like [K03537; EC 3.1.26.5]
- Rpp25 (125032929): ribonuclease P protein subunit p25-like protein [K14525; EC 3.1.26.5]
- Rpp20 (125047093): ribonuclease P protein subunit p20-like [K14527; EC 3.1.26.5]
- Rpp30 (125039090): ribonuclease P protein subunit p30-like [K03539; EC 3.1.26.5]
- 125040743: ribonuclease P protein subunit p40-like [K14530; EC 3.1.26.5]
- 125032675: LOW QUALITY PROTEIN: transcriptional regulator ATRX-like [K14570; EC 3.1.-.-]
- Rexo5 (125037811): RNA exonuclease 1-like [K14570; EC 3.1.-.-]
- 125043078: uncharacterized protein LOC125043078 isoform X1 [K14570; EC 3.1.-.-]
- 125037375: oligoribonuclease, mitochondrial-like [K13288; EC 3.1.-.-]
- pcm (125027108): 5'-3' exoribonuclease 1-like isoform X1 [K12618; EC 3.1.13.-]
- Rat1 (125040056): 5'-3' exoribonuclease 2 homolog isoform X1 [K12619; EC 3.1.13.-]
- Non1 (125041913): nucleolar GTP-binding protein 1-like [K06943]
- Ns2 (125038326): nucleolar GTP-binding protein 2-like [K14537]
- Ns1 (125039925): guanine nucleotide-binding protein-like 3 homolog isoform X1 [K14538]
- smid (125025734): nuclear valosin-containing protein-like [K14571]
- 125041885: LOW QUALITY PROTEIN: midasin-like [K14572]
- 125031459: RNA-binding protein 28-like [K14573]
- 125029717: RNA-binding protein NOB1-like isoform X1 [K11883]
- Ran (125036260): GTP-binding nuclear protein Ran isoform X1 [K07936]
- 125042238: GTP-binding nuclear protein GSP2/CNR2-like [K07936]
- emb (125046045): exportin-1-like isoform X1 [K14290]
- Nmd3 (125038910): 60S ribosomal export protein NMD3-like [K07562]
- 125027048: nuclear RNA export factor 1-like [K14284]
- 125043197: nuclear RNA export factor 1-like [K14284]
- Nxt1 (125027575): NTF2-related export protein-like [K14285]
- eIF6 (125032511): eukaryotic translation initiation factor 6-like [K03264]
- Sbds (125032418): ribosome maturation protein SBDS-like [K14574]
- 125024909: elongation factor-like GTPase 1 [K14536; EC 3.6.5.-]
- 125033427: putative cell division cycle ATPase [K14575]
- 125043169: ATPase family protein 2 homolog [K14575]
- Ak6 (125030544): adenylate kinase isoenzyme 6-like [K18532; EC 2.7.4.3]
- RIOK1 (125028875): serine/threonine-protein kinase RIO1-like [K07178; EC 2.7.11.1]
- RIOK2 (125031668): LOW QUALITY PROTEIN: serine/threonine-protein kinase rio2-like [K07179; EC 2.7.11.1]
- 125024672: 5S ribosomal RNA [K01981]
- 125024688: 5S ribosomal RNA [K01981]
- 125024689: 5S ribosomal RNA [K01981]
- 125024690: 5S ribosomal RNA [K01981]
- 125024691: 5S ribosomal RNA [K01981]
- 125024692: 5S ribosomal RNA [K01981]
- 125024693: 5S ribosomal RNA [K01981]
- 125024694: 5S ribosomal RNA [K01981]
- 125024695: 5S ribosomal RNA [K01981]
- 125024696: 5S ribosomal RNA [K01981]
- 125024697: 5S ribosomal RNA [K01981]
- 125024698: 5S ribosomal RNA [K01981]
- 125024699: 5S ribosomal RNA [K01981]
- 125024700: 5S ribosomal RNA [K01981]
- 125024701: 5S ribosomal RNA [K01981]
- 125024702: 5S ribosomal RNA [K01981]
- 125024703: 5S ribosomal RNA [K01981]
- 125024704: 5S ribosomal RNA [K01981]
- 125024705: 5S ribosomal RNA [K01981]
- 125024706: 5S ribosomal RNA [K01981]
- 125024708: 5S ribosomal RNA [K01981]
- 125024709: 5S ribosomal RNA [K01981]
- 125024710: 5S ribosomal RNA [K01981]
- 125024711: 5S ribosomal RNA [K01981]
- 125024712: 5S ribosomal RNA [K01981]
- 125024713: 5S ribosomal RNA [K01981]
- 125024714: 5S ribosomal RNA [K01981]
- 125024715: 5S ribosomal RNA [K01981]
- 125024716: 5S ribosomal RNA [K01981]
- 125024717: 5S ribosomal RNA [K01981]
- 125024718: 5S ribosomal RNA [K01981]
- 125024719: 5S ribosomal RNA [K01981]
- 125024720: 5S ribosomal RNA [K01981]
- 125024721: 5S ribosomal RNA [K01981]
- 125024722: 5S ribosomal RNA [K01981]
- 125024724: 5S ribosomal RNA [K01981]
- 125024725: 5S ribosomal RNA [K01981]
- 125024726: 5S ribosomal RNA [K01981]
- 125024727: 5S ribosomal RNA [K01981]
- 125024728: 5S ribosomal RNA [K01981]
- 125024729: 5S ribosomal RNA [K01981]
- 125024730: 5S ribosomal RNA [K01981]
- 125024731: 5S ribosomal RNA [K01981]
- 125024732: 5S ribosomal RNA [K01981]
- 125024733: 5S ribosomal RNA [K01981]
- 125024734: 5S ribosomal RNA [K01981]
- 125024735: 5S ribosomal RNA [K01981]
- 125024736: 5S ribosomal RNA [K01981]
- 125027646: 5S ribosomal RNA [K01981]
- 125027648: 5S ribosomal RNA [K01981]
- 125027649: 5S ribosomal RNA [K01981]
- 125030033: 5S ribosomal RNA [K01981]
- 125030039: 5S ribosomal RNA [K01981]
- 125030051: 5S ribosomal RNA [K01981]
- 125030063: 5S ribosomal RNA [K01981]
- 125030075: 5S ribosomal RNA [K01981]
- 125030086: 5S ribosomal RNA [K01981]
- 125030098: 5S ribosomal RNA [K01981]
- 125030110: 5S ribosomal RNA [K01981]
- 125030122: 5S ribosomal RNA [K01981]
- 125030134: 5S ribosomal RNA [K01981]
- 125030145: 5S ribosomal RNA [K01981]
- 125030151: 5S ribosomal RNA [K01981]
- 125030157: 5S ribosomal RNA [K01981]
- 125030168: 5S ribosomal RNA [K01981]
- 125030180: 5S ribosomal RNA [K01981]
- 125030188: 5S ribosomal RNA [K01981]
- 125030189: 5S ribosomal RNA [K01981]
- 125030190: 5S ribosomal RNA [K01981]
- 125030191: 5S ribosomal RNA [K01981]
- 125030192: 5S ribosomal RNA [K01981]
- 125030193: 5S ribosomal RNA [K01981]
- 125030194: 5S ribosomal RNA [K01981]
- 125030195: 5S ribosomal RNA [K01981]
- 125030196: 5S ribosomal RNA [K01981]
- 125030197: 5S ribosomal RNA [K01981]
- 125030198: 5S ribosomal RNA [K01981]
- 125030199: 5S ribosomal RNA [K01981]
- 125030206: 5S ribosomal RNA [K01981]
- 125030209: 5S ribosomal RNA [K01981]
- 125034340: 5S ribosomal RNA [K01981]
- 125034342: 5S ribosomal RNA [K01981]
- 125034343: 5S ribosomal RNA [K01981]
- 125034344: 5S ribosomal RNA [K01981]
- 125034345: 5S ribosomal RNA [K01981]
- 125034346: 5S ribosomal RNA [K01981]
- 125034347: 5S ribosomal RNA [K01981]
- 125034348: 5S ribosomal RNA [K01981]
- 125034349: 5S ribosomal RNA [K01981]
- 125034350: 5S ribosomal RNA [K01981]
- 125034351: 5S ribosomal RNA [K01981]
- 125034352: 5S ribosomal RNA [K01981]
- 125034353: 5S ribosomal RNA [K01981]
- 125034354: 5S ribosomal RNA [K01981]
- 125034355: 5S ribosomal RNA [K01981]
- 125034356: 5S ribosomal RNA [K01981]
- 125034358: 5S ribosomal RNA [K01981]
- 125034359: 5S ribosomal RNA [K01981]
- 125034360: 5S ribosomal RNA [K01981]
- 125034361: 5S ribosomal RNA [K01981]
- 125034364: 5S ribosomal RNA [K01981]
- 125034370: 5S ribosomal RNA [K01981]
- 125034375: 5S ribosomal RNA [K01981]
- 125035481: 5S ribosomal RNA [K01981]
- 125035488: 5S ribosomal RNA [K01981]
- 125035499: 5S ribosomal RNA [K01981]
- 125035500: 5S ribosomal RNA [K01981]
- 125035501: 5S ribosomal RNA [K01981]
- 125035502: 5S ribosomal RNA [K01981]
- 125035504: 5S ribosomal RNA [K01981]
- 125035505: 5S ribosomal RNA [K01981]
- 125035506: 5S ribosomal RNA [K01981]
- 125035507: 5S ribosomal RNA [K01981]
- 125035508: 5S ribosomal RNA [K01981]
- 125035509: 5S ribosomal RNA [K01981]
- 125035510: 5S ribosomal RNA [K01981]
- 125035511: 5S ribosomal RNA [K01981]
- 125035512: 5S ribosomal RNA [K01981]
- 125035513: 5S ribosomal RNA [K01981]
- 125035515: 5S ribosomal RNA [K01981]
- 125035516: 5S ribosomal RNA [K01981]
- 125035517: 5S ribosomal RNA [K01981]
- 125035518: 5S ribosomal RNA [K01981]
- 125035519: 5S ribosomal RNA [K01981]
- 125035520: 5S ribosomal RNA [K01981]
- 125035521: 5S ribosomal RNA [K01981]
- 125035522: 5S ribosomal RNA [K01981]
- 125035523: 5S ribosomal RNA [K01981]
- 125035524: 5S ribosomal RNA [K01981]
- 125035525: 5S ribosomal RNA [K01981]
- 125035526: 5S ribosomal RNA [K01981]
- 125035527: 5S ribosomal RNA [K01981]
- 125035531: 5S ribosomal RNA [K01981]
- 125035543: 5S ribosomal RNA [K01981]
- 125040988: 5S ribosomal RNA [K01981]
- 125024654: small nucleolar RNA U3 [K14483]
- 125024744: small nucleolar RNA U3 [K14483]
- 125024815: small nucleolar RNA U3 [K14483]
- 125029228: small nucleolar RNA U3 [K14483]
- 125030116: small nucleolar RNA U3 [K14483]
- 125030118: small nucleolar RNA U3 [K14483]
- 125030119: small nucleolar RNA U3 [K14483]
- 125030120: small nucleolar RNA U3 [K14483]
- 125030121: small nucleolar RNA U3 [K14483]
- 125030124: small nucleolar RNA U3 [K14483]
- 125030125: small nucleolar RNA U3 [K14483]
- 125030126: small nucleolar RNA U3 [K14483]
- 125030127: small nucleolar RNA U3 [K14483]
- 125030128: small nucleolar RNA U3 [K14483]
- 125030129: small nucleolar RNA U3 [K14483]
- 125030130: small nucleolar RNA U3 [K14483]
- 125030131: small nucleolar RNA U3 [K14483]
- 125030132: small nucleolar RNA U3 [K14483]
- 125030133: small nucleolar RNA U3 [K14483]
- 125030135: small nucleolar RNA U3 [K14483]
- 125030136: small nucleolar RNA U3 [K14483]
- 125030137: small nucleolar RNA U3 [K14483]
- 125030138: small nucleolar RNA U3 [K14483]
- 125030139: small nucleolar RNA U3 [K14483]
- 125030140: small nucleolar RNA U3 [K14483]
- 125030143: small nucleolar RNA U3 [K14483]
- 125030144: small nucleolar RNA U3 [K14483]
- 125030147: small nucleolar RNA U3 [K14483]
- 125035482: small nucleolar RNA U3 [K14483]
- 125035483: small nucleolar RNA U3 [K14483]
- 125035484: small nucleolar RNA U3 [K14483]
- 125035485: small nucleolar RNA U3 [K14483]
- 125035486: small nucleolar RNA U3 [K14483]
- 125035489: small nucleolar RNA U3 [K14483]
- 125035490: small nucleolar RNA U3 [K14483]
- 125035492: small nucleolar RNA U3 [K14483]
- 125035542: small nucleolar RNA U3 [K14483]
- 125035544: small nucleolar RNA U3 [K14483]
- 125035545: small nucleolar RNA U3 [K14483]
- 125035546: small nucleolar RNA U3 [K14483]
- 125035547: small nucleolar RNA U3 [K14483]
- 125035548: small nucleolar RNA U3 [K14483]
- 125047351: small nucleolar RNA U3 [K14483]
